Gut microbiome atlas model msp_0199: Exchange and demand reactions
Organism: Muribaculaceae bacterium sp6 (metagenomic species pangenome msp_0199)
131 reactions.

Boundary reactions, boundary, both ways: Cl-; Cu2+; Mg; Ca2+; H2O; H2; Fe2+; fe3; L-Alanine; L-Arginine; L-Asparagine; L-Aspartate; L-Cysteine; L-Glutamate; L-Glutamine; L-Histidine; L-Isoleucine; L-Leucine; L-Lysine; L-Methionine; L-Phenylalanine; L-Threonine; L-Tryptophan; L-Tyrosine; L-Valine; Glycine; L-Proline; Mn2+; Co2+; Folate; H+; Zn2+; L-Serine.

Boundary reactions, boundary, enters the system: Sulfate; Phosphate; D-Glucose; Adenosine; AMP; Deoxyadenosine; Deoxycytidine; D-Ribose; Heme; HYXN; Inosine; LACT; Maltose; Niacin; Pyridoxal; Riboflavin; Sucrose; Thyminose; Uracil; Uridine; PAN; D-Fructose; D-Mannose; beta D-Galactose; Starch; Melibiose.

Boundary reactions, boundary, closed by default: NH3; Nitrite; O2; Amylotriose; BIOT; Cytidine; Cytosine; D-Alanine; Deoxyguanosine; Deoxyinosine; Deoxyuridine; D-Serine; Glycerol; GSH; Guanine; Homocysteine; L-Inositol; Ornithine; PPi; XAN; 5'-Deoxyadenosine; Calomide; Cbl; Citrate; Cys-Gly; Glycolaldehyde; Maltohexaose; Methanol; N-Acetyl-D-glucosamine; Putrescine; Sorbitol; Spermidine; Taurine; Thiamin; TRHL; Oxidized glutathione; Adenine; Nicotinamide; 4-Hydroxybenzoate; D-Glutamate; Nitrate; N-Acetyl-D-mannosamine; Siroheme; Selenate; Menaquinone 7; 2-Demethylmenaquinone 8; Menaquinone 8; Ubiquinone-8; ABEE; Neu5Ac; Nicotinamide ribonucleotide; 1,2-Diacyl-sn-glycerol dioctadecanoyl; L-Fucose; Amylose; Melitose; H2O2; NO; Sulfite.

Boundary reactions, boundary, leaves the system: Biomass; D-Lactate; Formate; Propionate; CO2; Acetate; Succinate; H2S; Acetaldehyde; Choline; Acetoacetate; Fumarate; indol; Isovaleric acid.